L-threonine degradation via oxydo-reductase pathway in Deinococcus grandis

Class: Amino-acid degradation. Proteins placed by automatic annotation (unreviewed entries).

Sub-pathway: glycine from L-threonine
Step 1 of 2: L-threonine 3-dehydrogenase (EC 1.1.1.103). Genes: tdh (DEIGR_102440, A0A100HKH3)
  L-threonine + NAD(+) = (2S)-2-amino-3-oxobutanoate + NADH + H(+) [RHEA:13161]
